Peptidoglycan biosynthesis in Pseudovibrio exalbescens

Class: Cell wall biogenesis. Proteins placed by automatic annotation (unreviewed entries).

Member: D-alanine--D-alanine ligase (EC 6.3.2.4). Genes: ddl (A3843_03460, A0A1U7JKX5)
  2 D-alanine + ATP = D-alanyl-D-alanine + ADP + phosphate + H(+) [RHEA:11224]
Member: UDP-N-acetylmuramate dehydrogenase (EC 1.3.1.98). Genes: murB (A3843_03465, A0A1U7JL24)
  UDP-N-acetyl-alpha-D-muramate + NADP(+) = UDP-N-acetyl-3-O-(1-carboxyvinyl)-alpha-D-glucosamine + NADPH + H(+) [RHEA:12248]
Member: glutamate racemase (EC 5.1.1.3). Genes: murI (A3843_02750, A0A1U7JKN3)
  L-glutamate = D-glutamate [RHEA:12813]
Member: UDP-N-acetylmuramoyl-L-alanine--D-glutamate ligase (EC 6.3.2.9). Genes: murD (A3843_03485, A0A1U7JL30)
  UDP-N-acetyl-alpha-D-muramoyl-L-alanine + D-glutamate + ATP = UDP-N-acetyl-alpha-D-muramoyl-L-alanyl-D-glutamate + ADP + phosphate + H(+) [RHEA:16429]
Member: UDP-N-acetylglucosamine 1-carboxyvinyltransferase (EC 2.5.1.7). Genes: murA (A3843_18725, A0A1U7JD44)
  phosphoenolpyruvate + UDP-N-acetyl-alpha-D-glucosamine = UDP-N-acetyl-3-O-(1-carboxyvinyl)-alpha-D-glucosamine + phosphate [RHEA:18681]
Member: UDP-N-acetylmuramate--L-alanine ligase (EC 6.3.2.8). Genes: murC (A3843_03470, A0A1U7JL08)
  UDP-N-acetyl-alpha-D-muramate + L-alanine + ATP = UDP-N-acetyl-alpha-D-muramoyl-L-alanine + ADP + phosphate + H(+) [RHEA:23372]
Member: UDP-N-acetylmuramoyl-L-alanyl-D-glutamate--2,6-diaminopimelate ligase (EC 6.3.2.13); UDP-N-acetylmuramoyl-tripeptide--D-alanyl-D-alanine ligase (EC 6.3.2.10). Genes: murE (A3843_03495, A0A1U7JKX6)
  UDP-N-acetyl-alpha-D-muramoyl-L-alanyl-D-glutamate + meso-2,6-diaminopimelate + ATP = UDP-N-acetyl-alpha-D-muramoyl-L-alanyl-gamma-D-glutamyl-meso-2,6-diaminopimelate + ADP + phosphate + H(+) [RHEA:23676]
  D-alanyl-D-alanine + UDP-N-acetyl-alpha-D-muramoyl-L-alanyl-gamma-D-glutamyl-meso-2,6-diaminopimelate + ATP = UDP-N-acetyl-alpha-D-muramoyl-L-alanyl-gamma-D-glutamyl-meso-2,6-diaminopimeloyl-D-alanyl-D-alanine + ADP + phosphate + H(+) [RHEA:28374]
Member: peptidoglycan glycosyltransferase (EC 2.4.99.28). Genes: A3843_13205 (A0A1U7JFW5), A3843_09230 (A0A1U7JIZ4), mtgA (A3843_06360, A0A1U7JJH4)
  [GlcNAc-(1->4)-Mur2Ac(oyl-L-Ala-gamma-D-Glu-L-Lys-D-Ala-D-Ala)](n)-di-trans,octa-cis-undecaprenyl diphosphate + beta-D-GlcNAc-(1->4)-Mur2Ac(oyl-L-Ala-gamma-D-Glu-L-Lys-D-Ala-D-Ala)-di-trans,octa-cis-undecaprenyl diphosphate = [GlcNAc-(1->4)-Mur2Ac(oyl-L-Ala-gamma-D-Glu-L-Lys-D-Ala-D-Ala)](n+1)-di-trans,octa-cis-undecaprenyl diphosphate + di-trans,octa-cis-undecaprenyl diphosphate + H(+) [RHEA:23708]
Member: phospho-N-acetylmuramoyl-pentapeptide-transferase (EC 2.7.8.13). Genes: mraY (A3843_03490, A0A1U7JKZ7)
  UDP-N-acetyl-alpha-D-muramoyl-L-alanyl-gamma-D-glutamyl-meso-2,6-diaminopimeloyl-D-alanyl-D-alanine + di-trans,octa-cis-undecaprenyl phosphate = di-trans,octa-cis-undecaprenyl diphospho-N-acetyl-alpha-D-muramoyl-L-alanyl-D-glutamyl-meso-2,6-diaminopimeloyl-D-alanyl-D-alanine + UMP [RHEA:28386]
Member: undecaprenyldiphospho-muramoylpentapeptide beta-N-acetylglucosaminyltransferase (EC 2.4.1.227). Genes: murG (A3843_03475, A0A1U7JKW9)
  di-trans,octa-cis-undecaprenyl diphospho-N-acetyl-alpha-D-muramoyl-L-alanyl-D-glutamyl-meso-2,6-diaminopimeloyl-D-alanyl-D-alanine + UDP-N-acetyl-alpha-D-glucosamine = di-trans,octa-cis-undecaprenyl diphospho-[N-acetyl-alpha-D-glucosaminyl-(1->4)]-N-acetyl-alpha-D-muramoyl-L-alanyl-D-glutamyl-meso-2,6-diaminopimeloyl-D-alanyl-D-alanine + UDP + H(+) [RHEA:31227]
Other members. Genes: A3843_15075 (A0A1U7JEA9), A3843_15505 (A0A1U7JEL7), A3843_14995 (A0A1U7JER6), A3843_13655 (A0A1U7JGA5), A3843_12160 (A0A1U7JGC1), A3843_10615 (A0A1U7JH01), A3843_08635 (A0A1U7JIB7), murJ (A3843_09310, A0A1U7JIN9), A3843_05810 (A0A1U7JJ95), A3843_05970 (A0A1U7JJP5)
